Organism: Olea europaea var. sylvestris
Source: Oeuropaea_sylvestrisCyc enzyme list, placed on PMN pathways by enzyme name (computationally predicted pathway/genome database)

Reaction steps:
1. fumarate + H2O <=> (S)-malate (EC 4.2.1.2)
   enzyme: fumarase C, encoded by Oeu017666.1, Oeu008339.1
   follows step 13
2. a 2,3,4-saturated fatty acid + coenzyme A + ATP => a 2,3,4-saturated fatty acyl CoA + diphosphate + AMP (EC 6.2.1)
   no enzyme is linked to this step in the database
3. a 2,3,4-saturated fatty acyl CoA + dioxygen => a (2E)-2-enoyl-CoA + hydrogen peroxide (EC 1.3.3.6)
   enzyme: acyl-CoA oxidase, encoded by Oeu062951.1, Oeu064840.1, Oeu056589.1, Oeu039636.1, Oeu040705.1, Oeu038764.2, Oeu038268.1, Oeu000573.1, Oeu000574.1
4. a (2E)-2-enoyl-CoA + H2O <=> a 2,3,4-saturated (3S)-3-hydroxyacyl-CoA (EC 4.2.1.17)
   enzyme: enoyl-CoA hydratase, encoded by Oeu013424.1, Oeu013425.1, Oeu030219.1, Oeu032549.1, Oeu002246.1, Oeu039776.1, Oeu054116.1, Oeu001110.1, Oeu063360.1
5. a 2,3,4-saturated (3S)-3-hydroxyacyl-CoA + NAD+ <=> a 2,3,4-saturated 3-oxoacyl-CoA + NADH + H+ (EC 1.1.1.35)
   enzyme: 3-hydroxyacyl-CoA dehydrogenase, encoded by Oeu013424.1, Oeu013425.1, Oeu009689.1, Oeu009691.1, Oeu002246.1, Oeu039776.1, Oeu054116.1, Oeu001110.1, Oeu063360.1
6. a 2,3,4-saturated 3-oxoacyl-CoA + coenzyme A => a 2,3,4-saturated fatty acyl CoA + acetyl-CoA (EC 2.3.1.16)
   enzyme: Acetyl-CoA C-acyltransferase, encoded by Oeu034583.1, Oeu026857.1, Oeu035795.1, Oeu016706.1, Oeu063488.1, Oeu018505.1, Oeu029375.1
7. acetyl-CoA + H2O + oxaloacetate => citrate + coenzyme A + H+ (EC 2.3.3.3, 2.3.3.16, 2.3.3.1)
   enzyme: citrate synthase, encoded by Oeu000987.1, Oeu006149.1, Oeu020938.2, Oeu024931.4, Oeu026478.3, Oeu032787.1
   follows step 12
8. citrate <=> cis-aconitate + H2O (EC 4.2.1.3)
   enzyme: aconitase, encoded by Oeu041926.1, Oeu056453.1, Oeu022395.1, Oeu007577.3, Oeu053890.1
9. cis-aconitate + H2O <=> D-threo-isocitrate (EC 4.2.1.3)
   enzyme: aconitase, encoded by Oeu041926.1, Oeu056453.1, Oeu022395.1, Oeu007577.3, Oeu053890.1
10. D-threo-isocitrate => glyoxylate + succinate (EC 4.1.3.1)
   enzyme: isocitrate lyase, encoded by Oeu011087.1
11. acetyl-CoA + H2O + glyoxylate => H+ + (S)-malate + coenzyme A (EC 2.3.3.9)
   enzyme: malate synthase A, encoded by Oeu044618.1
12. (S)-malate + NAD+ <=> oxaloacetate + NADH + H+ (EC 1.1.1.37)
   enzyme: malate dehydrogenase, encoded by Oeu008558.1, Oeu054042.1, Oeu035817.4, Oeu059274.1, Oeu005392.1, Oeu023187.1, Oeu031214.2, Oeu061191.1, Oeu053167.1, Oeu061514.1, Oeu053173.1, Oeu059803.1, Oeu011500.1, Oeu023609.1, Oeu047010.2, Oeu064187.1, Oeu007169.1, Oeu059149.1, Oeu063213.1, Oeu002897.2, Oeu015265.1, Oeu022208.1, Oeu012606.2, Oeu005735.1, Oeu008557.1
13. an electron-transfer quinone + succinate [in] <=> an electron-transfer quinol + fumarate [in] (EC 1.3.5.1; location: inner membrane (sensu Gram-negative Bacteria))
   enzyme: succinate dehydrogenase, encoded by Oeu033677.1, Oeu020073.1, Oeu037153.1, Oeu062396.1, Oeu042258.3, Oeu016348.1, Oeu031444.1, Oeu050444.4, Oeu056742.1, Oeu056748.1, Oeu056760.1, Oeu054845.1, Oeu013961.2, Oeu026671.1, Oeu022174.1
   follows step 10
14. oxaloacetate + ATP <=> CO2 + phosphoenolpyruvate + ADP (EC 4.1.1.49)
   enzyme: phosphoenolpyruvate carboxykinase (ATP), encoded by Oeu059813.2, Oeu008652.1, Oeu008653.1, Oeu011496.1, Oeu024998.1
   follows step 12

Genes (87): Oeu017666.1, Oeu008339.1, Oeu062951.1, Oeu064840.1, Oeu056589.1, Oeu039636.1, Oeu040705.1, Oeu038764.2, Oeu038268.1, Oeu000573.1, Oeu000574.1, Oeu013424.1, Oeu013425.1, Oeu030219.1, Oeu032549.1, Oeu002246.1, Oeu039776.1, Oeu054116.1, Oeu001110.1, Oeu063360.1, Oeu009689.1, Oeu009691.1, Oeu034583.1, Oeu026857.1, Oeu035795.1, Oeu016706.1, Oeu063488.1, Oeu018505.1, Oeu029375.1, Oeu000987.1, Oeu006149.1, Oeu020938.2, Oeu024931.4, Oeu026478.3, Oeu032787.1, Oeu041926.1, Oeu056453.1, Oeu022395.1, Oeu007577.3, Oeu053890.1, Oeu011087.1, Oeu044618.1, Oeu008558.1, Oeu054042.1, Oeu035817.4, Oeu059274.1, Oeu005392.1, Oeu023187.1, Oeu031214.2, Oeu061191.1, Oeu053167.1, Oeu061514.1, Oeu053173.1, Oeu059803.1, Oeu011500.1, Oeu023609.1, Oeu047010.2, Oeu064187.1, Oeu007169.1, Oeu059149.1, Oeu063213.1, Oeu002897.2, Oeu015265.1, Oeu022208.1, Oeu012606.2, Oeu005735.1, Oeu008557.1, Oeu033677.1, Oeu020073.1, Oeu037153.1, Oeu062396.1, Oeu042258.3, Oeu016348.1, Oeu031444.1, Oeu050444.4, Oeu056742.1, Oeu056748.1, Oeu056760.1, Oeu054845.1, Oeu013961.2, Oeu026671.1, Oeu022174.1, Oeu059813.2, Oeu008652.1, Oeu008653.1, Oeu011496.1, Oeu024998.1

This is the pathway superpathway of glyoxylate cycle and fatty acid degradation

Identifier: PWY-561
Pathway class: Generation of Precursor Metabolites and Energy
Sub-pathways: glyoxylate cycle; fatty acid β-oxidation II (peroxisome)
Linked pathways: phosphoenolpyruvate -> gluconeogenesis I
Evidence in the reference record: computational

Summary (from the reference record of this pathway):
General Information: This superpathway links the conversion of fatty acids to carbohydrates. The conversion via glyoxylate cycle has been studied primarily in oil seed plants such as castor bean, peanut, sunflower, oilseed rape and the model plant Arabidopsis thaliana where lipids rather than carbohydrates are the major seed storage reserve. In this process fatty acids are converted to soluble carbohydrates, normally sucrose, which is subsequently translocated from lipid storage cells such as seed endosperm to growing seedlings. In some oilseed plants, such as Arabidopsis, which store lipids mainly in cotyledons of embryo instead of in endosperms, the conversion of lipids to sucrose for translocation is less significant. Some evidence suggests that stored lipids are involved in respiration by filling in the TCA cycle with intermediate products of the glyoxylate cycle [PMID 11173291]. At the onset of seed germination, lipids are broken down to fatty acids in the lipid bodies. The derived fatty acids then enter the glyoxysomes, which are specialized form of peroxisomes only present temporarily during seed germination. Within the glyoxysomes, fatty acids are broken down to Acetyl-CoA through fatty acid β-oxidation II (core pathway). Acetyl-CoA then enters the glyoxylate cycle. The net result of the glyoxylate cycle is the conversion of two molecules of acetyl-CoA to one succinate molecule. Succinate is believed to diffuse out of the glyoxysome and is converted to malate in the mitochondrion by sharing some same reactions of the TCA cycle. In the cytosol, malate is further converted to oxaloacetate and enters the gluconeogenesis pathway to produce glucose and ultimately sucrose.
